One subsystem of EMBL GEMs Methylocaldum szegediense O 12, a genome-scale metabolic model of Methylocaldum szegediense O 12: 4 reactions and 2 genes.
The model file names no subsystems; reactions are grouped by the subsystem or pathway that their identifiers have in BiGG, VMH, KEGG or MetaCyc, so a group may be only a fragment of its pathway.

1. 4 hydroxyphenylacetate 3 monooxygenase nadh, EC 1.14.14.9
   H+ + NADH + O2 + 4-Hydroxyphenylacetate -> H2O + NAD+ + 3-4-Dihydroxyphenylacetate  (cytosol)

2. 3 4 dihydroxyphenylacetate 2 3 dioxygenase, EC 1.13.11.15
   O2 + 3-4-Dihydroxyphenylacetate -> H+ + 2-Hydroxy-5-carboxymethylmuconate-Semialdehyde  (cytosol)

3. 4 carboxy 2 hydroxymuconate 6 semialdehyde dehydrogenase, EC 1.2.1.60
   H2O + NAD+ + 2-Hydroxy-5-carboxymethylmuconate-Semialdehyde -> 2 H+ + NADH + 5-Carboxymethyl-2-hydroxymuconate  (cytosol)
   Genes: WP_026611301.1

4. 5 carboxy 2 oxohept 3 enedioate decarboxylation
   H+ + 5-Carboxy-2-oxohept-3-enedioate -> CO2 + 2-Hydroxyhepta-2-4-dienedioate  (cytosol)
   Genes: WP_026610001.1

Subsystem: 4 hydroxyphenylacetate catabolism